XMP biosynthesis via de novo pathway in Sphingobium chungbukense

Class: Purine metabolism. Proteins placed by automatic annotation (unreviewed entries).

Sub-pathway: XMP from IMP
Step 1 of 1: IMP dehydrogenase (EC 1.1.1.205). Genes: guaB (YP76_25520, A0A0M3AKG1)
  IMP + NAD(+) + H2O = XMP + NADH + H(+) [RHEA:11708]
